Pathway: Galactose metabolism - Shewanella japonica
KEGG pathway sja00052
Organism: Shewanella japonica (Prokaryotes > Bacteria > other Gammaproteobacteria > Shewanella)
Projected from a reference pathway through KEGG orthologs, so not all of it need apply to this organism.
Class: Metabolism > Carbohydrate metabolism

Galactose degradation, Leloir pathway, galactose => alpha-D-glucose-1P (module M00632, complete in this genome):
1) D-Galactose <=> alpha-D-Galactose (R10619, EC 5.1.3.3). Catalysed by aldose 1-epimerase: SJ2017_0499.
2) alpha-D-Galactose => alpha-D-Galactose 1-phosphate. ATP + alpha-D-Galactose <=> ADP + alpha-D-Galactose 1-phosphate (R01092, EC 2.7.1.6). Catalysed by galactokinase: SJ2017_0500, SJ2017_2305.
3) alpha-D-Galactose 1-phosphate + UDP-glucose <=> UDP-alpha-D-galactose + D-Glucose 1-phosphate. UDP-glucose + alpha-D-Galactose 1-phosphate <=> D-Glucose 1-phosphate + UDP-alpha-D-galactose (R00955, EC 2.7.7.12). Catalysed by UDPglucose--hexose-1-phosphate uridylyltransferase: SJ2017_2306.
4) UDP-alpha-D-galactose <=> UDP-glucose. UDP-glucose <=> UDP-alpha-D-galactose (R00291, EC 5.1.3.2). Catalysed by UDP-glucose 4-epimerase: SJ2017_1467, SJ2017_2010.

Galactonate degradation, De Ley-Doudoroff pathway, galactonate => glycerate-3P (module M00552, complete in this genome):
1) D-Galactonate => 2-Dehydro-3-deoxy-D-galactonate. D-Galactonate <=> 2-Dehydro-3-deoxy-D-galactonate + H2O (R03033, EC 4.2.1.6). Catalysed by galactonate dehydratase: SJ2017_1901, SJ2017_1933.
2) 2-Dehydro-3-deoxy-D-galactonate => 2-Dehydro-3-deoxy-6-phospho-D-galactonate. ATP + 2-Dehydro-3-deoxy-D-galactonate <=> ADP + 2-Dehydro-3-deoxy-6-phospho-D-galactonate (R03387, EC 2.7.1.58). Catalysed by 2-dehydro-3-deoxygalactonokinase: SJ2017_1940.
3) 2-Dehydro-3-deoxy-6-phospho-D-galactonate => D-Glyceraldehyde 3-phosphate. 2-Dehydro-3-deoxy-6-phospho-D-galactonate <=> Pyruvate + D-Glyceraldehyde 3-phosphate (R01064, EC 4.1.2.21). Catalysed by 2-dehydro-3-deoxyphosphogalactonate aldolase: SJ2017_1941.
4) D-Glyceraldehyde 3-phosphate => 3-Phospho-D-glyceroyl phosphate. D-Glyceraldehyde 3-phosphate + Orthophosphate + NAD+ <=> 3-Phospho-D-glyceroyl phosphate + NADH + H+ (R01061, EC 1.2.1.12). Catalysed by glyceraldehyde 3-phosphate dehydrogenase (phosphorylating): SJ2017_2040, SJ2017_2042.
5) 3-Phospho-D-glyceroyl phosphate => 3-Phospho-D-glycerate. ATP + 3-Phospho-D-glycerate <=> ADP + 3-Phospho-D-glyceroyl phosphate (R01512, EC 2.7.2.3). Catalysed by phosphoglycerate kinase: SJ2017_3376.

Further reactions:
  Sucrose => D-Glucose + D-Fructose. Sucrose + H2O <=> D-Fructose + D-Glucose (R00801, EC 3.2.1.20). Catalysed by alpha-glucosidase: SJ2017_2215, SJ2017_2224.
  D-Glucose 1-phosphate <=> UDP-glucose. UTP + D-Glucose 1-phosphate <=> Diphosphate + UDP-glucose (R00289, EC 2.7.7.9). Catalysed by UTP--glucose-1-phosphate uridylyltransferase: SJ2017_1349, SJ2017_2375.
  D-Glucose 1-phosphate <=> alpha-D-Glucose 6-phosphate (R00959, EC 5.4.2.2). Catalysed by phosphoglucomutase: SJ2017_1989.

Modules complete in this genome:
  Galactonate degradation, De Ley-Doudoroff pathway, galactonate => glycerate-3P (M00552)
  Galactose degradation, Leloir pathway, galactose => alpha-D-glucose-1P (M00632)
  UDP-Gal biosynthesis, Gal => UDP-Gal (M00554)
